Pathway: Aminoacyl-tRNA biosynthesis - Duganella dendranthematis
KEGG pathway dug00970
Organism: Duganella dendranthematis (Prokaryotes > Bacteria > Betaproteobacteria > Duganella)
Genes are placed on KEGG's reference pathway by orthology. The organism may not use every step.
Class: Genetic Information Processing > Translation

## Reactions
L-Tyrosine => L-Tyrosyl-tRNA(Tyr). ATP + L-Tyrosine + tRNA(Tyr) <=> AMP + Diphosphate + L-Tyrosyl-tRNA(Tyr) (R02918, EC 6.1.1.1). Catalysed by tyrosyl-tRNA synthetase: HH213_15630.
L-Alanine => L-Alanyl-tRNA. ATP + L-Alanine + tRNA(Ala) <=> AMP + Diphosphate + L-Alanyl-tRNA (R03038, EC 6.1.1.7). Catalysed by alanyl-tRNA synthetase: alaS (HH213_18585).
L-Arginine => L-Arginyl-tRNA(Arg). ATP + L-Arginine + tRNA(Arg) <=> AMP + Diphosphate + L-Arginyl-tRNA(Arg) (R03646, EC 6.1.1.19). Catalysed by arginyl-tRNA synthetase: HH213_15265.
L-Asparaginyl-tRNA(Asn) => L-Aspartyl-tRNA(Asn). L-Asparaginyl-tRNA(Asn) + L-Glutamate + Orthophosphate + ADP <=> L-Aspartyl-tRNA(Asn) + L-Glutamine + ATP + H2O (R04212, EC 6.3.5.6). Catalysed by aspartyl-tRNA(Asn)/glutamyl-tRNA(Gln) amidotransferase subunit A: gatA (HH213_15185); aspartyl-tRNA(Asn)/glutamyl-tRNA(Gln) amidotransferase subunit B: gatB (HH213_15180); aspartyl-tRNA(Asn)/glutamyl-tRNA(Gln) amidotransferase subunit C: gatC (HH213_15190).
L-Cysteine => L-Cysteinyl-tRNA(Cys). ATP + L-Cysteine + tRNA(Cys) <=> AMP + Diphosphate + L-Cysteinyl-tRNA(Cys) (R03650, EC 6.1.1.16). Catalysed by cysteinyl-tRNA synthetase: HH213_15490, HH213_22405.
L-Glutamine => Glutaminyl-tRNA. ATP + L-Glutamine + tRNA(Gln) <=> AMP + Diphosphate + Glutaminyl-tRNA (R03652, EC 6.1.1.18). Catalysed by glutaminyl-tRNA synthetase: HH213_18515.
Glutaminyl-tRNA => L-Glutamyl-tRNA(Gln). Glutaminyl-tRNA + L-Glutamate + Orthophosphate + ADP <=> L-Glutamyl-tRNA(Gln) + L-Glutamine + ATP + H2O (R03905, EC 6.3.5.7). Catalysed by aspartyl-tRNA(Asn)/glutamyl-tRNA(Gln) amidotransferase subunit A: gatA; aspartyl-tRNA(Asn)/glutamyl-tRNA(Gln) amidotransferase subunit B: gatB; aspartyl-tRNA(Asn)/glutamyl-tRNA(Gln) amidotransferase subunit C: gatC.
Glycine => Glycyl-tRNA(Gly). ATP + Glycine + tRNA(Gly) <=> AMP + Diphosphate + Glycyl-tRNA(Gly) (R03654, EC 6.1.1.14). Catalysed by glycyl-tRNA synthetase alpha chain: glyQ (HH213_06490); glycyl-tRNA synthetase beta chain: HH213_06495.
L-Histidine => L-Histidyl-tRNA(His). ATP + L-Histidine + tRNA(His) <=> AMP + Diphosphate + L-Histidyl-tRNA(His) (R03655, EC 6.1.1.21). Catalysed by histidyl-tRNA synthetase: hisS (HH213_02375).
L-Isoleucine => L-Isoleucyl-tRNA(Ile). ATP + L-Isoleucine + tRNA(Ile) <=> AMP + Diphosphate + L-Isoleucyl-tRNA(Ile) (R03656, EC 6.1.1.5). Catalysed by isoleucyl-tRNA synthetase: ileS (HH213_04560).
L-Leucine => L-Leucyl-tRNA. ATP + L-Leucine + tRNA(Leu) <=> AMP + Diphosphate + L-Leucyl-tRNA (R03657, EC 6.1.1.4). Catalysed by leucyl-tRNA synthetase: HH213_08715.
L-Lysine => L-Lysyl-tRNA. ATP + L-Lysine + tRNA(Lys) <=> AMP + Diphosphate + L-Lysyl-tRNA (R03658, EC 6.1.1.6). Catalysed by lysyl-tRNA synthetase, class II: lysS (HH213_24360).
L-Methionine => L-Methionyl-tRNA. ATP + L-Methionine + tRNA(Met) <=> AMP + Diphosphate + L-Methionyl-tRNA (R03659, EC 6.1.1.10). Catalysed by methionyl-tRNA synthetase: metG (HH213_00765).
L-Methionyl-tRNA + 10-Formyltetrahydrofolate <=> Tetrahydrofolate + N-Formylmethionyl-tRNA (R03940, EC 2.1.2.9). Catalysed by methionyl-tRNA formyltransferase: HH213_02945, HH213_15400.
L-Phenylalanine => L-Phenylalanyl-tRNA(Phe). ATP + L-Phenylalanine + tRNA(Phe) <=> AMP + Diphosphate + L-Phenylalanyl-tRNA(Phe) (R03660, EC 6.1.1.20). Catalysed by phenylalanyl-tRNA synthetase alpha chain: pheS (HH213_27715); phenylalanyl-tRNA synthetase beta chain: HH213_27710.
L-Proline => L-Prolyl-tRNA(Pro). ATP + L-Proline + tRNA(Pro) <=> AMP + Diphosphate + L-Prolyl-tRNA(Pro) (R03661, EC 6.1.1.15). Catalysed by prolyl-tRNA synthetase: HH213_06825.
L-Serine => L-Seryl-tRNA(Ser). ATP + L-Serine + tRNA(Ser) <=> AMP + Diphosphate + L-Seryl-tRNA(Ser) (R03662, EC 6.1.1.11). Catalysed by seryl-tRNA synthetase: serS (HH213_21270).
L-Threonine => L-Threonyl-tRNA(Thr). ATP + L-Threonine + tRNA(Thr) <=> AMP + Diphosphate + L-Threonyl-tRNA(Thr) (R03663, EC 6.1.1.3). Catalysed by threonyl-tRNA synthetase: thrS (HH213_27735).
L-Tryptophan => L-Tryptophanyl-tRNA(Trp). ATP + L-Tryptophan + tRNA(Trp) <=> AMP + Diphosphate + L-Tryptophanyl-tRNA(Trp) (R03664, EC 6.1.1.2). Catalysed by tryptophanyl-tRNA synthetase: HH213_03590, trpS (HH213_23465).
L-Valine => L-Valyl-tRNA(Val). ATP + L-Valine + tRNA(Val) <=> AMP + Diphosphate + L-Valyl-tRNA(Val) (R03665, EC 6.1.1.9). Catalysed by valyl-tRNA synthetase: HH213_15735.
L-Aspartate => L-Aspartyl-tRNA(Asp). tRNA(Asp) + L-Aspartate + ATP <=> L-Aspartyl-tRNA(Asp) + Diphosphate + AMP (R05577, EC 6.1.1.12). Catalysed by aspartyl-tRNA synthetase: aspS (HH213_13780).
L-Glutamate => L-Glutamyl-tRNA(Glu). tRNA(Glu) + L-Glutamate + ATP <=> L-Glutamyl-tRNA(Glu) + Diphosphate + AMP (R05578, EC 6.1.1.17). Catalysed by glutamyl-tRNA synthetase: HH213_00730.
L-Serine => L-Seryl-tRNA(Sec). ATP + L-Serine + tRNA(Sec) <=> AMP + Diphosphate + L-Seryl-tRNA(Sec) (R08218, EC 6.1.1.11). Catalysed by seryl-tRNA synthetase: serS.
L-Seryl-tRNA(Sec) => L-Selenocysteinyl-tRNA(Sec). L-Seryl-tRNA(Sec) + Selenophosphoric acid <=> L-Selenocysteinyl-tRNA(Sec) + Orthophosphate (R08219, EC 2.9.1.1). Catalysed by L-seryl-tRNA(Ser) seleniumtransferase: HH213_01740.

## Other genes on the map
HH213_00705: tRNA-Ala [K14218]
HH213_00715: tRNA-Ala [K14218]
HH213_00725: tRNA-Ala [K14218]
HH213_09310: tRNA-Ala [K14218]
HH213_09345: tRNA-Ala [K14218]
HH213_14695: tRNA-Ala [K14218]
HH213_19840: tRNA-Ala [K14218]
HH213_11965: tRNA-Arg [K14219]
HH213_19405: tRNA-Arg [K14219]
HH213_22100: tRNA-Arg [K14219]
HH213_23070: tRNA-Arg [K14219]
HH213_23075: tRNA-Arg [K14219]
HH213_23080: tRNA-Arg [K14219]
HH213_02205: tRNA-Asn [K14220]
HH213_02225: tRNA-Asn [K14220]
HH213_02230: tRNA-Asn [K14220]
HH213_02240: tRNA-Asn [K14220]
HH213_10095: tRNA-Asp [K14221]
HH213_25205: tRNA-Asp [K14221]
HH213_25210: tRNA-Asp [K14221]
HH213_00280: tRNA-Cys [K14222]
HH213_13510: tRNA-Gln [K14223]
HH213_00660: tRNA-Glu [K14224]
HH213_00665: tRNA-Glu [K14224]
HH213_00700: tRNA-Glu [K14224]
HH213_00710: tRNA-Glu [K14224]
HH213_00720: tRNA-Glu [K14224]
HH213_00275: tRNA-Gly [K14225]
HH213_00285: tRNA-Gly [K14225]
HH213_00290: tRNA-Gly [K14225]
HH213_00295: tRNA-Gly [K14225]
HH213_08475: tRNA-Gly [K14225]
HH213_12745: tRNA-Gly [K14225]
HH213_28805: tRNA-Gly [K14225]
HH213_18065: tRNA-His [K14226]
HH213_09315: tRNA-Ile [K14227]
HH213_09350: tRNA-Ile [K14227]
HH213_14690: tRNA-Ile [K14227]
HH213_19835: tRNA-Ile [K14227]
HH213_01570: tRNA-Leu [K14228]
HH213_07420: tRNA-Leu [K14228]
HH213_22260: tRNA-Leu [K14228]
HH213_22265: tRNA-Leu [K14228]
HH213_22270: tRNA-Leu [K14228]
HH213_22280: tRNA-Leu [K14228]
HH213_23680: tRNA-Leu [K14228]
HH213_25170: tRNA-Leu [K14228]
HH213_04820: tRNA-Lys [K14229]
HH213_20155: tRNA-Lys [K14229]
HH213_20275: tRNA-Lys [K14229]
HH213_20280: tRNA-Lys [K14229]
HH213_00555: tRNA-Met [K14230]
HH213_04620: tRNA-Met [K14230]
HH213_06115: tRNA-Ile [K14230]
HH213_06340: tRNA-Met [K14230]
HH213_14395: tRNA-Phe [K14231]
HH213_14585: tRNA-Phe [K14231]
HH213_02775: tRNA-Pro [K14232]
HH213_10655: tRNA-Pro [K14232]
HH213_17310: tRNA-Pro [K14232]
HH213_22095: tRNA-Pro [K14232]
HH213_18090: tRNA-Ser [K14233]
HH213_20520: tRNA-Ser [K14233]
HH213_21275: tRNA-Ser [K14233]
HH213_21280: tRNA-Ser [K14233]
HH213_22430: tRNA-Ser [K14233]
HH213_22435: tRNA-Ser [K14233]
HH213_05600: tRNA-Thr [K14234]
HH213_11500: tRNA-Thr [K14234]
HH213_12320: tRNA-Thr [K14234]
HH213_12750: tRNA-Thr [K14234]
HH213_12760: tRNA-Trp [K14235]
HH213_12740: tRNA-Tyr [K14236]
HH213_10090: tRNA-Val [K14237]
HH213_24745: tRNA-Val [K14237]
HH213_25200: tRNA-Val [K14237]
HH213_27740: tRNA-Val [K14237]
HH213_27745: tRNA-Val [K14237]
HH213_01750: tRNA-Sec [K14238]
